Organism: Chara braunii
Source: MapMan bin assignment (PLAZA 5.0)

Genes assigned to this bin (1):
- CBR_g26489

MapMan bin: Cellular respiration > tricarboxylic acid cycle > succinyl-CoA ligase heterodimer > subunit beta
Identifier: 2.3.5.2
Parent bin: Cellular respiration > tricarboxylic acid cycle > succinyl-CoA ligase heterodimer
